Galactose metabolism in Desulfallas thermosapovorans DSM 6562

Class: Carbohydrate metabolism. Proteins placed by automatic annotation (unreviewed entries).

Member: UDP-glucose 4-epimerase (EC 5.1.3.2). Genes: LX24_02183 (A0A5S4ZQ45)
  UDP-alpha-D-glucose = UDP-alpha-D-galactose [RHEA:22168]
